L-cysteine biosynthesis in Shinella kummerowiae

Class: Amino-acid biosynthesis. Proteins placed by automatic annotation (unreviewed entries).

Sub-pathway: L-cysteine from L-serine
Step 1 of 2: serine O-acetyltransferase (EC 2.3.1.30). Genes: cysE (GR138_11785, A0A6N8S9X3)
  L-serine + acetyl-CoA = O-acetyl-L-serine + CoA [RHEA:24560]
